# Nucleotide excision repair - Arcobacter defluvii
KEGG pathway adz03420
Organism: Arcobacter defluvii (Prokaryotes > Bacteria > Campylobacterota > Arcobacter)
Derived from the reference map by orthology, which does not show that the pathway is active here.
Class: Genetic Information Processing > Replication and repair

Nucleotide excision repair (NER) is a mechanism to recognize and repair bulky DNA damage caused by compounds, environmental carcinogens, and exposure to UV-light. In humans hereditary defects in the NER pathway are linked to at least three diseases: xeroderma pigmentosum (XP), Cockayne syndrome (CS), and trichothiodystrophy (TTD). The repair of damaged DNA involves at least 30 polypeptides within two different sub-pathways of NER known as transcription-coupled repair (TCR-NER) and global genome repair (GGR-NER). TCR refers to the expedited repair of lesions located in the actively transcribed strand of genes by RNA polymerase II (RNAP II). In GGR-NER the first step of damage recognition involves XPC-hHR23B complex together with XPE complex (in prokaryotes, uvrAB complex). The following steps of GGR-NER and TCR-NER are similar.

Genes:
  mfd (ADFLV_0556): transcription-repair coupling factor [K03723; EC 5.6.2.4]
  uvrA (ADFLV_1162): UvrABC nucleotide excision repair complex, subunit UvrA [K03701]
  uvrB (ADFLV_0780): UvrABC nucleotide excision repair complex, subunit UvrB [K03702]
  uvrC (ADFLV_0938): UvrABC nucleotide excision repair complex, subunit UvrC [K03703]
  rep (ADFLV_0698): ATP-dependent DNA helicase [K03657; EC 5.6.2.4]
  ADFLV_2707: UvrD/REP family helicase [K03657; EC 5.6.2.4]
  ligA (ADFLV_1691): DNA ligase, NAD-dependent [K01972; EC 6.5.1.2]
